One subsystem of EMBL GEMs Methylocystis parvus OBBP, a genome-scale metabolic model of Methylocystis parvus OBBP: 7 reactions and 5 genes.
The model file names no subsystems; reactions are grouped by the subsystem or pathway that their identifiers have in BiGG, VMH, KEGG or MetaCyc, so a group may be only a fragment of its pathway.

- 3-(4-Hydroxyphenyl)pyruvate + O2 → CO2 + Homogentisate in the cytosol. 4 Hydroxyphenylpyruvateoxygen oxidoreductase (EC 1.13.11.27), encoded by WP_016918233.1.
- O2 + Homogentisate → H+ + 4 Maleylacetoacetate in the cytosol. Homogentisateoxygen 1 2 oxidoreductase  decyclizing (EC 1.13.11.5), encoded by WP_016918232.1.
- 4 Maleylacetoacetate → 4 Fumarylacetoacetate in the cytosol. Maleylacetoacetate isomerase (EC 5.2.1.2), encoded by WP_016917910.1 or WP_016918234.1.
- H2O + 4 Fumarylacetoacetate → Acetoacetate + Fumarate + H+ in the cytosol. Fumarylacetoacetase (EC 3.7.1.2), no gene assigned.
- H2O + NAD+ + 2-Hydroxy-5-carboxymethylmuconate-Semialdehyde → 2 H+ + NADH + 5-Carboxymethyl-2-hydroxymuconate in the cytosol. 4 carboxy 2 hydroxymuconate 6 semialdehyde dehydrogenase (EC 1.2.1.60), no gene assigned.
- 5-Carboxymethyl-2-hydroxymuconate → 5-Carboxy-2-oxohept-3-enedioate in the cytosol. 5 carboxymethyl 2 hydroxymuconate delta isomerase (EC 5.3.3.10), no gene assigned.
- 2-Hydroxyhepta-2-4-dienedioate ⇌ 2-Oxohept-3-ene-1,7-dioate in the cytosol. 2-hydroxyhepta-2,4-diene-1,7-dioate isomerase, encoded by WP_016922166.1.

Subsystem: Tyrosine metabolism